# beta-Lactam resistance - Pediococcus inopinatus
KEGG pathway pio01501
Organism: Pediococcus inopinatus (Prokaryotes > Bacteria > Bacilli > Pediococcus)
The steps and any description are KEGG's general ones. This genome's genes are matched to them by orthology.
Only part of this genome's gene assignments is listed here.
Class: Human Diseases > Drug resistance: antimicrobial

The beta-lactam antibiotics are the most widely used group of antibiotics, which exert their effect by interfering with the structural crosslinking of peptidoglycans in bacterial cell walls. Over the past decades, a rapid increase in the number of beta-lactam-resistant clinical isolates is observed. Bacterial resistance to beta-lactam antibiotics can be achieved by any of the following strategies: producing inactivating enzymes called beta-lactamases, altering the beta-lactam targets of penicillin-binding proteins (PBPs), reducing transport of beta-lactams into the periplasmic space via changes in porins, and using the mechanisms for exclusion of beta-lactams by way of efflux pumps. Resistance may result from intrinsic properties of organisms, through gene mutations, and through plasmid- and transposon-specified genes.

Interactions and regulation (reference wiring, genes placed by orthology):
- Key: -> activation, -| inhibition, => induced expression, =| repressed expression, --- binding, -+- dissociation, ..> indirect effect, -/- lost interaction, ... state change.
- beta-Lactam antibiotics -| PI20285_04025 [mrcA]; PI20285_02185 [abcA] group (PI20285_02185 [abcA], PI20285_02275 [abcA], PI20285_11035 [abcA], PI20285_11220 [abcA])
- beta-Lactam antibiotics -> PI20285_00830 [oppA] group (PI20285_00830 [oppA], PI20285_01510 [oppA], PI20285_01545 [oppA], PI20285_01565 [oppA], PI20285_01570 [oppA], PI20285_01575 [oppA], PI20285_02880 [oppA], PI20285_08110 [oppA], PI20285_09180 [oppA], PI20285_09815 [oppA], PI20285_01515 [oppB], PI20285_01580 [oppB], PI20285_01520 [oppC], PI20285_01585 [oppC], PI20285_01525 [oppD], PI20285_01590 [oppD], PI20285_01530 [oppF], PI20285_01595 [oppF]) (indirect effect)

Genes:
- PI20285_04025: carboxypeptidase [K05366; EC 2.4.99.28, 3.4.16.4]
- PI20285_01530: ABC transporter ATP-binding protein [K10823]
- PI20285_01595: ABC transporter ATP-binding protein [K10823]
- PI20285_00830: hypothetical protein [K15580]
- PI20285_01510: peptide-binding protein [K15580]
- PI20285_01545: peptide ABC transporter substrate-binding protein [K15580]
- PI20285_01565: peptide ABC transporter substrate-binding protein [K15580]
- PI20285_01570: peptide ABC transporter substrate-binding protein [K15580]
- PI20285_01575: peptide ABC transporter substrate-binding protein [K15580]
- PI20285_02880: peptide ABC transporter substrate-binding protein [K15580]
- PI20285_08110: peptide ABC transporter substrate-binding protein [K15580]
- PI20285_09180: peptide ABC transporter substrate-binding protein [K15580]
- PI20285_09815: peptide ABC transporter substrate-binding protein [K15580]
- PI20285_01515: peptide ABC transporter permease [K15581]
- PI20285_01580: peptide ABC transporter permease [K15581]
- PI20285_01520: peptide ABC transporter permease [K15582]
- PI20285_01585: peptide ABC transporter permease [K15582]
- PI20285_01525: ABC transporter ATP-binding protein [K15583]
- PI20285_01590: ABC transporter ATP-binding protein [K15583]
- PI20285_02185: multidrug ABC transporter permease [K18104; EC 7.6.2.2]
- PI20285_02275: multidrug ABC transporter permease [K18104; EC 7.6.2.2]
- PI20285_11035: multidrug ABC transporter permease [K18104; EC 7.6.2.2]
- PI20285_11220: multidrug ABC transporter permease [K18104; EC 7.6.2.2]
